UTP and CTP dephosphorylation I in Halopteris paniculata
Subsystem of phaeogem Halopteris paniculata, a genome-scale metabolic model of Halopteris paniculata. It holds 5 reactions and 18 genes.

1. UTP:ammonia ligase(ADP-forming)
   ATP + UTP + L-glutamine + H2O -> 2 H+ + ADP + phosphate + CTP + L-glutamate  (cytosol)
   Genes: (H_paniculata_contig3451_9206_1 and H_paniculata_contig600_13669_1) or (H_paniculata_contig6165_13884_1) or (H_paniculata_contig600_13669_1)

2. nucleoside-diphosphatase
   UDP + H2O -> phosphate + UMP + H+  (cytosol)
   Genes: (H_paniculata_contig1299_1878_1) or (H_paniculata_contig17224_4027_1) or (H_paniculata_contig191_4786_1) or (H_paniculata_contig173_4062_1) or (H_paniculata_contig71_15060_1) or (H_paniculata_contig3206_8633_1) or (H_paniculata_contig7123_15099_1)

3. Uridine 5'-monophosphate phosphohydrolase
   UMP + H2O -> uridine + phosphate  (cytosol)
   Genes: (H_paniculata_contig8011_16038_1) or (H_paniculata_contig1372_2290_1) or (H_paniculata_contig12425_1522_1) or (H_paniculata_contig481_11895_1) or (H_paniculata_contig5253_12627_1) or (H_paniculata_contig3144_8491_1) or (H_paniculata_contig41101_10588_1) or (H_paniculata_contig4180_10733_1)

4. nucleoside-diphosphatase
   CDP + H2O -> phosphate + CMP + H+  (cytosol)
   Genes: (H_paniculata_contig191_4786_1) or (H_paniculata_contig1299_1878_1) or (H_paniculata_contig17224_4027_1) or (H_paniculata_contig173_4062_1) or (H_paniculata_contig71_15060_1) or (H_paniculata_contig3206_8633_1) or (H_paniculata_contig7123_15099_1)

5. Cytidine-5'-monophosphate phosphohydrolase
   CMP + H2O -> cytidine + phosphate  (cytosol)
   Genes: (H_paniculata_contig8011_16038_1) or (H_paniculata_contig1372_2290_1) or (H_paniculata_contig3144_8491_1) or (H_paniculata_contig12425_1522_1) or (H_paniculata_contig41101_10588_1) or (H_paniculata_contig5253_12627_1) or (H_paniculata_contig4180_10733_1) or (H_paniculata_contig481_11895_1)